Organism: Flavobacterium silvisoli. Proteins placed by automatic annotation (unreviewed entries).

Sub-pathway: XMP from IMP
Step 1 of 1: IMP dehydrogenase (EC 1.1.1.205). Genes: guaB (EZL74_10615, A0A4Q9YX25)
  IMP + NAD(+) + H2O = XMP + NADH + H(+) [RHEA:11708]

Pathway: XMP biosynthesis via de novo pathway (purine metabolism) in Flavobacterium silvisoli.
